23S rRNA modification in Fannyhessea vaginae FDAARGOS 934

Genome GCF_016026575.1 (Actinomycetota); 5 of 12 orthologous groups present.

- RlmK, 23S rRNA G2069 N7-methylase RlmK or C1962 C5-methylase RlmI (COG1092; EC 2.1.1.264): I6G91_RS03210 (WP_006303140.1, 823 aa), I6G91_RS04085 (WP_006303314.1, 430 aa)
- RlmL, 23S rRNA G2445 N2-methylase RlmL (COG0116; EC 2.1.1.173): I6G91_RS03210 (WP_006303140.1, 823 aa)
- RlmN, 23S rRNA A2503 and tRNA A37 adenine C2-methylase RlmN (COG0820; EC 2.1.1.192): I6G91_RS04910 (WP_006302266.1, 416 aa)
- RlhA, 23S rRNA C2501 and tRNA U34 5'-hydroxylation protein RlhA/YrrN/YrrO (COG0826): I6G91_RS03170 (WP_006303149.1, 865 aa)
- RluA, 23S rRNA- or tRNA-specific pseudouridine synthase RluA (COG0564; EC 5.4.99.28;EC 5.4.99.29): I6G91_RS01555 (WP_006302823.1, 338 aa)
Not found in this genome: RlmE (COG0293), RlmF (COG3129), RlmH (COG1576), RlmJ (COG2961), RlmM (COG2933), MrnC (COG1939), YhaM (COG3481)
